Organism: Selaginella moellendorffii
Source: MapMan bin assignment (PLAZA 5.0)

Genes assigned to this bin (2):
- SMO112G0042
- SMO356G0114

MapMan bin: Chromatin organisation > DNA methylation > RNA-directed DNA methylation (RdDM) pathway > RNA polymerase-IV-positioning factor (SHH)
Identifier: 12.5.1.7
Parent bin: Chromatin organisation > DNA methylation > RNA-directed DNA methylation (RdDM) pathway
